Organism: Lotus japonicus
Source: MapMan bin assignment (PLAZA 5.0)

Genes assigned to this bin (1):
- Lj1g0000762

MapMan bin: Solute transport > primary active transport > V-type ATPase complex > peripheral V1 subcomplex > subunit C
Identifier: 24.1.1.2.3
Parent bin: Solute transport > primary active transport > V-type ATPase complex > peripheral V1 subcomplex
